One subsystem of Gut microbiome atlas model msp_0439, a genome-scale metabolic model of unclassified Alistipes (metagenomic species pangenome msp_0439): 9 reactions.
The model file names no subsystems; reactions are grouped by the subsystem or pathway that their identifiers have in BiGG, VMH, KEGG or MetaCyc, so a group may be only a fragment of its pathway.

- H2O + H+ + 2,5-Diamino-6-(5'-phosphoribosylamino)-4-pyrimidineone -> NH3 + 5-Amino-6--5-phosphoribosylaminouracil in the cytosol. 2,5-Diamino-6-hydroxy-4-(5-phosphoribosylamino)-pyrimidine (EC 3.5.4.26), no gene assigned.
- NADPH + H+ + 5-Amino-6--5-phosphoribosylaminouracil -> NADP + 5-Amino-6--5-phosphoribitylaminouracil in the cytosol. 5-amino-6-(5-phosphoribitylamino)uracil:NADP+ 1'-oxidoreductase (EC 1.1.1.193), no gene assigned.
- H2O + 5-Amino-6--5-phosphoribitylaminouracil -> Phosphate + H+ + 4--1-D-Ribitylamino-5-aminouracil in the cytosol. pyrimidine phosphatase (EC 3.1.3.-), no gene assigned.
- 4--1-D-Ribitylamino-5-aminouracil + 3-4-dihydroxy-2-butanone4-phosphate <-> 2 H2O + Phosphate + H+ + 6-7-Dimethyl-8--1-D-ribityllumazine in the cytosol. 6,7-Dimethyl-8-(1-D-ribityl)lumazine:6,7-dimethyl-8-(1-D-ribityl) (EC 2.5.1.9), no gene assigned.
- 2 6-7-Dimethyl-8--1-D-ribityllumazine -> Riboflavin + 4--1-D-Ribitylamino-5-aminouracil in the cytosol. 6,7-Dimethyl-8-(1-D-ribityl)lumazine:6,7-dimethyl-8-(1-D-ribityl) (EC 2.5.1.9), no gene assigned.
- ATP + Riboflavin -> ADP + FMN in the cytosol. ATP:riboflavin 5'-phosphotransferase (EC 2.7.1.26), no gene assigned.
- AMP + FMN -> H2O + FAD in the cytosol. FAD nucleotidohydrolase (EC 3.6.1.9, 3.6.1.18), no gene assigned.
- ATP + FMN -> PPi + FAD in the cytosol. ATP:FMN adenylyltransferase (EC 2.7.7.2), no gene assigned.
- H2O + FMN -> Phosphate + H+ + Riboflavin in the cytosol. Riboflavin-5-phosphate phosphohydrolase (acid optimum) (EC 3.1.3.2), no gene assigned.

Subsystem: Riboflavin metabolism